Phospholipid metabolism in Ligilactobacillus pobuzihii

Class: Lipid metabolism. Proteins placed by automatic annotation (unreviewed entries).

Member: acyl phosphate:glycerol-3-phosphate acyltransferase (EC 2.3.1.275). Genes: plsY (IV66_GL000187, A0A0R2LMW0)
  an acyl phosphate + sn-glycerol 3-phosphate = a 1-acyl-sn-glycero-3-phosphate + phosphate [RHEA:34075]
Member: phosphate acyltransferase (EC 2.3.1.274). Genes: plsX (IV66_GL000061, A0A0R2LTK9)
  a fatty acyl-[ACP] + phosphate = an acyl phosphate + holo-[ACP] [RHEA:42292]
